G1/S transition

Organism: Cannabis sativa subsp. indica
Source: Plant Reactome R-CSK-9640887

Inferred computationally, by protein orthology, from the curated rice pathway; names of forms and residue numbers follow that pathway's proteins.

Part of: Mitosis
Child pathways:
- Assembly of pre-replication complex (followed by: Activation of pre-replication complex)
- Activation of pre-replication complex

Steps in order:

1. Activation of E2F:DP complex
Inputs: DP:E2F:RBR
Outputs: DP:E2F + phospho-PK07765.1
Compartment: nucleoplasm
Enzyme or catalyst: Phospho-CDKA:CycD, cyclin-dependent protein serine/threonine kinase activity (EC 2.7.11.22)
Where:
  DP:E2F:RBR = complex of PK09434.1, PK11630.1, PK07765.1
  DP:E2F = complex of PK09434.1, PK11630.1
  phospho-PK07765.1: with phosphorylated residue
  Phospho-CDKA:CycD = complex of CycD, Homologues of Phospho-CDKA-1
  CycD = any of PK29624.1, Homologues of CycD3-2, Homologues of CycD4-1
  Homologues of CycD3-2 = any of PK21485.1, PK06889.1
  Homologues of CycD4-1 = any of PK08224.1, PK27068.1
  Homologues of Phospho-CDKA-1 = any of phospho-PK15771.1, phospho-PK20669.1
  phospho-PK15771.1: with phosphorylated residue
  phospho-PK20669.1: with phosphorylated residue

Members (sub-pathways included) (27): PK05798.1, PK06889.1, PK07086.1, PK07609.1, PK07765.1, PK08224.1, PK09118.1, PK09434.1, PK09594.1, PK11630.1, PK12396.1, PK15311.1, PK15521.1, PK15771.1, PK16539.1, PK17232.1, PK20669.1, PK21485.1, PK23499.1, PK23578.1, PK24152.1, PK27029.1, PK27068.1, PK28361.1, PK29151.1, PK29624.1, PK29852.1